Organism: Mariprofundus ferrinatatus. Proteins placed by automatic annotation (unreviewed entries).

Sub-pathway: GDP-L-fucose from GDP-alpha-D-mannose
Step 2 of 2: GDP-L-fucose synthase (EC 1.1.1.271). Genes: fcl (Ga0123462_1134, A0A2K8L3U2)
  GDP-beta-L-fucose + NADP(+) = GDP-4-dehydro-alpha-D-rhamnose + NADPH + H(+) [RHEA:18885]

Pathway: GDP-L-fucose biosynthesis via de novo pathway (nucleotide-sugar biosynthesis) in Mariprofundus ferrinatatus.
